Pathway: C5-Branched dibasic acid metabolism - Marivirga arenosa
KEGG pathway marp00660
Organism: Marivirga arenosa (Prokaryotes > Bacteria > Bacteroidota > Marivirga)
The steps and any description are KEGG's general ones. This genome's genes are matched to them by orthology.
Only part of this genome's gene assignments is listed here.
Class: Metabolism > Carbohydrate metabolism

## Reactions
* Itaconate <=> Itaconyl-CoA. ATP + Itaconate + CoA <=> ADP + Orthophosphate + Itaconyl-CoA (R02404, EC 6.2.1.5). Catalysed by succinyl-CoA synthetase alpha subunit: sucD (QYS47_03585); succinyl-CoA synthetase beta subunit: sucC (QYS47_01325).
